Peptide metabolism in Acinetobacter pittii WC 136
Subsystem of AGORA2 Acinetobacter pittii WC 136, a genome-scale metabolic model of Acinetobacter pittii WC 136, version 2.01. It holds 18 reactions and 6 genes.

1. Hydrolysis of L-alanyl-L-aspartate (ALAASP1c), EC 3.4.11.23
   L-alanyl-L-aspartate + H2O <-> L-alanine + L-aspartate  (cytosol)
   Genes: (Acinetobacter_pittii_WC_136__.RAST.CDS.2262 or Acinetobacter_pittii_WC_136__.RAST.CDS.3445) or Acinetobacter_pittii_WC_136__.RAST.CDS.3587 or (Acinetobacter_pittii_WC_136__.RAST.CDS.2652 or Acinetobacter_pittii_WC_136__.RAST.CDS.2781) or Acinetobacter_pittii_WC_136__.RAST.CDS.866
   MetaNetX MNXR63966

2. Hydrolysis of L-alanyl-L-glutamine (ALAGLN1c), EC 3.4.11.23
   L-alanyl-L-glutamine + H2O <-> L-alanine + L-glutamine  (cytosol)
   Genes: (Acinetobacter_pittii_WC_136__.RAST.CDS.2262 or Acinetobacter_pittii_WC_136__.RAST.CDS.3445) or Acinetobacter_pittii_WC_136__.RAST.CDS.3587 or (Acinetobacter_pittii_WC_136__.RAST.CDS.2652 or Acinetobacter_pittii_WC_136__.RAST.CDS.2781) or Acinetobacter_pittii_WC_136__.RAST.CDS.866
   MetaNetX MNXR63967

3. Hydrolysis of L-alanyl-L-glutamate (ALAGLU1c), EC 3.4.11.23
   L-alanyl-L-glutamate + H2O <-> L-alanine + L-glutamate  (cytosol)
   Genes: (Acinetobacter_pittii_WC_136__.RAST.CDS.3445 or Acinetobacter_pittii_WC_136__.RAST.CDS.2262) or Acinetobacter_pittii_WC_136__.RAST.CDS.3587 or (Acinetobacter_pittii_WC_136__.RAST.CDS.2652 or Acinetobacter_pittii_WC_136__.RAST.CDS.2781) or Acinetobacter_pittii_WC_136__.RAST.CDS.866
   MetaNetX MNXR46338

4. Hydrolysis of L-alanylglycine (ALAGLY1c), EC 3.4.11.23
   L-alanylglycine + H2O <-> L-alanine + Glycine  (cytosol)
   Genes: (Acinetobacter_pittii_WC_136__.RAST.CDS.2262 or Acinetobacter_pittii_WC_136__.RAST.CDS.3445) or Acinetobacter_pittii_WC_136__.RAST.CDS.3587 or (Acinetobacter_pittii_WC_136__.RAST.CDS.2781 or Acinetobacter_pittii_WC_136__.RAST.CDS.2652) or Acinetobacter_pittii_WC_136__.RAST.CDS.866
   MetaNetX MNXR63968

5. Hydrolysis of L-alanyl-L-histidine (ALAHIS1c), EC 3.4.11.23
   L-alanyl-L-histidine + H2O <-> L-alanine + L-histidine  (cytosol)
   Genes: (Acinetobacter_pittii_WC_136__.RAST.CDS.3445 or Acinetobacter_pittii_WC_136__.RAST.CDS.2262) or Acinetobacter_pittii_WC_136__.RAST.CDS.3587 or (Acinetobacter_pittii_WC_136__.RAST.CDS.2652 or Acinetobacter_pittii_WC_136__.RAST.CDS.2781) or Acinetobacter_pittii_WC_136__.RAST.CDS.866
   MetaNetX MNXR63969

6. Hydrolysis of L-alanyl-L-leucine (ALALEU1c), EC 3.4.11.23
   L-alanyl-L-leucine + H2O <-> L-alanine + L-leucine  (cytosol)
   Genes: (Acinetobacter_pittii_WC_136__.RAST.CDS.2262 or Acinetobacter_pittii_WC_136__.RAST.CDS.3445) or Acinetobacter_pittii_WC_136__.RAST.CDS.3587 or (Acinetobacter_pittii_WC_136__.RAST.CDS.2652 or Acinetobacter_pittii_WC_136__.RAST.CDS.2781) or Acinetobacter_pittii_WC_136__.RAST.CDS.866
   MetaNetX MNXR14387

7. Hydrolysis of L-alanyl-L-threonine (ALATHR1c), EC 3.4.11.23
   L-alanyl-L-threonine + H2O <-> L-alanine + L-threonine  (cytosol)
   Genes: (Acinetobacter_pittii_WC_136__.RAST.CDS.2262 or Acinetobacter_pittii_WC_136__.RAST.CDS.3445) or Acinetobacter_pittii_WC_136__.RAST.CDS.3587 or (Acinetobacter_pittii_WC_136__.RAST.CDS.2781 or Acinetobacter_pittii_WC_136__.RAST.CDS.2652) or Acinetobacter_pittii_WC_136__.RAST.CDS.866
   MetaNetX MNXR80879

8. Hydrolysis of L-methionyl-L-alanine (METALA1c), EC 3.4.11.23
   H2O + L-methionyl-L-alanine <-> L-alanine + L-methionine  (cytosol)
   Genes: (Acinetobacter_pittii_WC_136__.RAST.CDS.2262 or Acinetobacter_pittii_WC_136__.RAST.CDS.3445) or Acinetobacter_pittii_WC_136__.RAST.CDS.3587 or (Acinetobacter_pittii_WC_136__.RAST.CDS.2781 or Acinetobacter_pittii_WC_136__.RAST.CDS.2652) or Acinetobacter_pittii_WC_136__.RAST.CDS.866
   MetaNetX MNXR80876

9. Hydrolysis of Glycyl-L-methionine (GLYMET1c), EC 3.4.11.23
   Glycyl-L-methionine + H2O <-> Glycine + L-methionine  (cytosol)
   Genes: (Acinetobacter_pittii_WC_136__.RAST.CDS.3445 or Acinetobacter_pittii_WC_136__.RAST.CDS.2262) or Acinetobacter_pittii_WC_136__.RAST.CDS.3587 or (Acinetobacter_pittii_WC_136__.RAST.CDS.2652 or Acinetobacter_pittii_WC_136__.RAST.CDS.2781) or Acinetobacter_pittii_WC_136__.RAST.CDS.866
   MetaNetX MNXR63965

10. Hydrolysis of Glycyl-L-asparagine (GLYASN1c), EC 3.4.11.23
   Glycyl-L-asparagine + H2O <-> L-asparagine + Glycine  (cytosol)
   Genes: (Acinetobacter_pittii_WC_136__.RAST.CDS.3445 or Acinetobacter_pittii_WC_136__.RAST.CDS.2262) or Acinetobacter_pittii_WC_136__.RAST.CDS.3587 or (Acinetobacter_pittii_WC_136__.RAST.CDS.2781 or Acinetobacter_pittii_WC_136__.RAST.CDS.2652) or Acinetobacter_pittii_WC_136__.RAST.CDS.866
   MetaNetX MNXR63971

11. Hydrolysis of Glycyl-L-aspartate (GLYASP1c), EC 3.4.11.23
   Glycyl-L-aspartate + H2O <-> L-aspartate + Glycine  (cytosol)
   Genes: (Acinetobacter_pittii_WC_136__.RAST.CDS.3445 or Acinetobacter_pittii_WC_136__.RAST.CDS.2262) or Acinetobacter_pittii_WC_136__.RAST.CDS.3587 or (Acinetobacter_pittii_WC_136__.RAST.CDS.2652 or Acinetobacter_pittii_WC_136__.RAST.CDS.2781) or Acinetobacter_pittii_WC_136__.RAST.CDS.866
   MetaNetX MNXR63975

12. Hydrolysis of Glycyl-L-glutamine (GLYGLN1c), EC 3.4.11.23
   Glycyl-L-glutamine + H2O <-> L-glutamine + Glycine  (cytosol)
   Genes: (Acinetobacter_pittii_WC_136__.RAST.CDS.3445 or Acinetobacter_pittii_WC_136__.RAST.CDS.2262) or Acinetobacter_pittii_WC_136__.RAST.CDS.3587 or (Acinetobacter_pittii_WC_136__.RAST.CDS.2652 or Acinetobacter_pittii_WC_136__.RAST.CDS.2781) or Acinetobacter_pittii_WC_136__.RAST.CDS.866
   MetaNetX MNXR63972

13. Hydrolysis of Glycyl-L-glutamate (GLYGLU1c), EC 3.4.11.23
   Glycyl-L-glutamate + H2O <-> L-glutamate + Glycine  (cytosol)
   Genes: (Acinetobacter_pittii_WC_136__.RAST.CDS.2262 or Acinetobacter_pittii_WC_136__.RAST.CDS.3445) or Acinetobacter_pittii_WC_136__.RAST.CDS.3587 or (Acinetobacter_pittii_WC_136__.RAST.CDS.2652 or Acinetobacter_pittii_WC_136__.RAST.CDS.2781) or Acinetobacter_pittii_WC_136__.RAST.CDS.866
   MetaNetX MNXR63973

14. Hydrolysis of Glycylleucine (GLYLEUHYDROc), EC 3.4.11.2
   Glycylleucine + H2O <-> Glycine + L-leucine  (cytosol)
   Genes: (Acinetobacter_pittii_WC_136__.RAST.CDS.2262 or Acinetobacter_pittii_WC_136__.RAST.CDS.3445) or Acinetobacter_pittii_WC_136__.RAST.CDS.3587 or (Acinetobacter_pittii_WC_136__.RAST.CDS.2781 or Acinetobacter_pittii_WC_136__.RAST.CDS.2652) or Acinetobacter_pittii_WC_136__.RAST.CDS.866
   MetaNetX MNXR100349

15. Hydrolysis of Glycylphenylalanine (GLYPHEHYc), EC 3.4.11.2
   Glycylphenylalanine + H2O <-> Glycine + L-phenylalanine  (cytosol)
   Genes: (Acinetobacter_pittii_WC_136__.RAST.CDS.3445 or Acinetobacter_pittii_WC_136__.RAST.CDS.2262) or Acinetobacter_pittii_WC_136__.RAST.CDS.3587 or (Acinetobacter_pittii_WC_136__.RAST.CDS.2652 or Acinetobacter_pittii_WC_136__.RAST.CDS.2781) or Acinetobacter_pittii_WC_136__.RAST.CDS.866
   MetaNetX MNXR100357

16. Hydrolysis of Prolylglycine (GLYPROPRO1c), EC 3.4.13.18
   Glycylproline + H2O <-> Glycine + L-proline  (cytosol)
   Genes: (Acinetobacter_pittii_WC_136__.RAST.CDS.2262 or Acinetobacter_pittii_WC_136__.RAST.CDS.3445) or Acinetobacter_pittii_WC_136__.RAST.CDS.3587 or (Acinetobacter_pittii_WC_136__.RAST.CDS.2781 or Acinetobacter_pittii_WC_136__.RAST.CDS.2652) or Acinetobacter_pittii_WC_136__.RAST.CDS.866
   MetaNetX MNXR100360

17. Hydrolysis of Glycyl-L-tyrosine (GLYTYR1c), EC 3.4.11.23
   Glycyl-L-tyrosine + H2O <-> Glycine + L-tyrosine  (cytosol)
   Genes: (Acinetobacter_pittii_WC_136__.RAST.CDS.2262 or Acinetobacter_pittii_WC_136__.RAST.CDS.3445) or Acinetobacter_pittii_WC_136__.RAST.CDS.3587 or (Acinetobacter_pittii_WC_136__.RAST.CDS.2781 or Acinetobacter_pittii_WC_136__.RAST.CDS.2652) or Acinetobacter_pittii_WC_136__.RAST.CDS.866
   MetaNetX MNXR29607

18. Gly-Cys aminopeptidase (AMPTASEGC)
   Gly-Cys + H2O -> L-cysteine + Glycine  (cytosol)
   Genes: (Acinetobacter_pittii_WC_136__.RAST.CDS.2262 or Acinetobacter_pittii_WC_136__.RAST.CDS.3445) or Acinetobacter_pittii_WC_136__.RAST.CDS.3587 or (Acinetobacter_pittii_WC_136__.RAST.CDS.2781 or Acinetobacter_pittii_WC_136__.RAST.CDS.2652) or Acinetobacter_pittii_WC_136__.RAST.CDS.866
   MetaNetX MNXR29604